One subsystem of EMBL GEMs Caldithrix abyssi DSM 13497 LF13, a genome-scale metabolic model of Caldithrix abyssi DSM 13497 LF13: 94 reactions and 56 genes.
The model file names no subsystems; reactions are grouped by the subsystem or pathway that their identifiers have in BiGG, VMH, KEGG or MetaCyc, so a group may be only a fragment of its pathway.

reaction | equation | compartment | EC | gene rule | PMID
Adenylate kinase | AMP + ATP <=> 2 ADP | cytosol | 2.7.4.3 | WP_006928649.1 | -
Adentylate kinase (GTP) | AMP + GTP <=> ADP + GDP | cytosol | 2.7.4.4 | WP_006926514.1 or WP_006928649.1 | -
Adenylate cyclase | ATP => CAMP + Diphosphate | cytosol | 4.6.1.1 | WP_006926798.1 or WP_006927307.1 or WP_006928344.1 or WP_081475004.1 or (WP_006927438.1 and WP_006930137.1) | -
3',5'-cyclic-nucleotide phosphodiesterase | CAMP + H2O => AMP + H+ | cytosol | 3.1.4.53 | WP_006929860.1 | -
AMP nucleosidase | AMP + H2O => Adenine + Alpha-D-Ribose 5-phosphate | cytosol | 3.2.2.4 | WP_006929605.1 | -
Adenine phosphoribosyltransferase | Adenine + 5-Phospho-alpha-D-ribose 1-diphosphate => AMP + Diphosphate | cytosol | 2.4.2.8 | WP_006930573.1 | -
Purine-nucleoside phosphorylase (Adenosine) | Adenosine + Phosphate <=> Adenine + Alpha-D-Ribose 1-phosphate | cytosol | 2.4.2.1 | WP_006927442.1 or WP_006928044.1 or WP_006929687.1 | -
Purine-nucleoside phosphorylase (Deoxyadenosine) | Deoxyadenosine + Phosphate <=> 2-Deoxy-D-ribose 1-phosphate + Adenine | cytosol | 2.4.2.1 | WP_006927442.1 or WP_006929687.1 | -
Deoxyuridine phosphorylase | Deoxyuridine + Phosphate <=> 2-Deoxy-D-ribose 1-phosphate + Uracil | cytosol | 2.4.2.4 | WP_006927442.1 or WP_006928210.1 | -
Purine-nucleoside phosphorylase (Deoxyguanosine) | Deoxyguanosine + Phosphate <=> 2-Deoxy-D-ribose 1-phosphate + Guanine | cytosol | 2.4.2.4 | WP_006927442.1 or WP_006929687.1 | -
Purine-nucleoside phosphorylase (Deoxyinosine) | Deoxyinosine + Phosphate <=> 2-Deoxy-D-ribose 1-phosphate + Hypoxanthine | cytosol | 2.4.2.4 | WP_006927442.1 or WP_006929687.1 | -
Thymidine phosphorylase | Phosphate + Thymidine <=> 2-Deoxy-D-ribose 1-phosphate + Thymine | cytosol | 2.4.2.4 | WP_006928210.1 | -
Hypoxanthine dehydrogenase | H2O + Hypoxanthine + NAD+ => H+ + NADH + Xanthine | cytosol | 1.17.1.4 | WP_006927761.1 or WP_006930197.1 or (WP_006928879.1 and WP_006930201.1 and WP_081475065.1) or (WP_006930197.1 and WP_006930199.1 and WP_006930201.1) | -
Purine-nucleoside phosphorylase (Xanthosine) | Phosphate + Xanthosine <=> Alpha-D-Ribose 1-phosphate + Xanthine | cytosol | 2.4.2.1 | WP_006927442.1 or WP_006929687.1 | -
Purine-nucleoside phosphorylase (Guanosine) | Guanosine + Phosphate <=> Guanine + Alpha-D-Ribose 1-phosphate | cytosol | 2.4.2.15 | WP_006927442.1 or WP_006929687.1 | -
Guanine phosphoribosyltransferase | Guanine + 5-Phospho-alpha-D-ribose 1-diphosphate => GMP + Diphosphate | cytosol | 2.4.2.8 | WP_006928072.1 or WP_006930573.1 | -
Guanylate kinase (GMP:ATP) | ATP + GMP <=> ADP + GDP | cytosol | 2.7.4.8 | WP_006926514.1 or WP_006927805.1 | -
5'-nucleotidase (GMP) | GMP + H2O => Guanosine + Phosphate | cytosol | 3.1.3.5 | WP_006930980.1 | -
Purine-nucleoside phosphorylase (Inosine) | Inosine + Phosphate <=> Hypoxanthine + Alpha-D-Ribose 1-phosphate | cytosol | 2.4.2.15 | WP_006927442.1 or WP_006929687.1 | -
Hypoxanthine phosphoribosyltransferase (Hypoxanthine) | Hypoxanthine + 5-Phospho-alpha-D-ribose 1-diphosphate => IMP + Diphosphate | cytosol | 2.4.2.8 | WP_006928072.1 | -
Pyrimidine-nucleoside phosphorylase (uracil) | Phosphate + Uridine <=> Alpha-D-Ribose 1-phosphate + Uracil | cytosol | 2.4.2.3 | WP_006928210.1 | -
Uracil phosphoribosyltransferase | 5-Phospho-alpha-D-ribose 1-diphosphate + Uracil => Diphosphate + UMP | cytosol | 2.4.2.9 | WP_006927921.1 | -
5'-nucleotidase (UMP) | H2O + UMP => Phosphate + Uridine | cytosol | 3.1.3.5 | WP_006930980.1 | -
Uridine kinase  ATPUridine | ATP + Uridine => ADP + H+ + UMP | cytosol | 2.7.1.48 | WP_006927446.1 | -
UMP kinase | ATP + UMP <=> ADP + UDP | cytosol | 2.7.4.4 | WP_006929089.1 or WP_006930717.1 | -
Uridine kinase (GTP:Uridine) | GTP + Uridine => GDP + H+ + UMP | cytosol | 2.7.1.48 | WP_006927446.1 | -
Xanthine dehydrogenase | H2O + NAD+ + Xanthine => H+ + NADH + Urate | cytosol | 1.17.1.4 | WP_006927761.1 or WP_006930197.1 or (WP_006928879.1 and WP_006930201.1 and WP_081475065.1) or (WP_006930197.1 and WP_006930199.1 and WP_006930201.1) | -
Ap4A synthetase | 2 ATP + H+ => P1,P4-Bis(5'-adenosyl) tetraphosphate + Diphosphate | cytosol | 2.7.7 | WP_052304201.1 | -
Ap4A hydrolase | P1,P4-Bis(5'-adenosyl) tetraphosphate + H2O => 2 ADP + 2 H+ | cytosol | 3.6.1.41 | - | -
ATP amine hydrolysis (spontaneous) | ATP + H+ + H2O => ITP + Ammonium | cytosol | 3.5.4.18 | none (spontaneous) | -
Adentylate kinase (ITP) | AMP + ITP <=> ADP + IDP | cytosol | - | WP_006928649.1 | -
Nucleoside-triphosphatase (ITP) | H2O + ITP => H+ + IDP + Phosphate | cytosol | 3.6.1.5 | WP_006928212.1 | -
Nucleoside triphosphate pyrophosphorylase (itp) | H2O + ITP => H+ + IMP + Diphosphate | cytosol | 3.6.1.8 | WP_006927900.1 or WP_006927966.1 | -
Cytosine deaminase | Cytosine + H+ + H2O => Ammonium + Uracil | cytosol | 3.5.4.1 | WP_006929016.1 | -
Cytidylate kinase (CMP) | ATP + CMP <=> ADP + CDP | cytosol | 2.7.4.25 | WP_006930717.1 | -
Nucleoside-diphosphate kinase (ATP:CDP) | ATP + CDP <=> ADP + CTP | cytosol | 2.7.4.6 | WP_006927218.1 or WP_006928649.1 or WP_006930299.1 | -
Nucleoside-triphosphatase (CTP) | CTP + H2O => CDP + H+ + Phosphate | cytosol | 3.6.1.5 | WP_006928212.1 | -
Ribonucleoside-diphosphate reductase (CDP) | CDP + Reduced thioredoxin => DCDP + H2O + Oxidized thioredoxin | cytosol | 1.17.4.1 | WP_006928342.1 or WP_006930563.1 | -
Cytidylate kinase (dCMP) | ATP + DCMP <=> ADP + DCDP | cytosol | 2.7.4.25 | WP_006930717.1 | -
Nucleoside-diphosphate kinase (ATP:dCDP) | ATP + DCDP <=> ADP + DCTP | cytosol | 2.7.4.6 | WP_006927218.1 or WP_006928649.1 or WP_006930299.1 | -
Nucleoside triphosphate pyrophosphorylase (dctp) | DCTP + H2O => DCMP + H+ + Diphosphate | cytosol | 3.6.1.65 | WP_006927900.1 | -
5'-nucleotidase (dCMP) | DCMP + H2O => Deoxycytidine + Phosphate | cytosol | 3.1.3.89 | WP_006930980.1 | -
Deoxycytidine deaminase | Deoxycytidine + H+ + H2O => Deoxyuridine + Ammonium | cytosol | 3.5.4.5 | WP_006927447.1 | -
Deoxyuridine kinase (ATP:Deoxyuridine) | ATP + Deoxyuridine => ADP + DUMP + H+ | cytosol | 2.7.1.21 | WP_006927445.1 | -
5'-nucleotidase (dUMP) | DUMP + H2O => Deoxyuridine + Phosphate | cytosol | 3.1.3.89 | WP_006930980.1 | -
Uridylate kinase (dUMP) | ATP + DUMP <=> ADP + DUDP | cytosol | 2.7.4.9 | WP_006927850.1 or WP_006929089.1 or WP_006930717.1 | -
Nucleoside-diphosphate kinase (ATP:dUDP) | ATP + DUDP <=> ADP + DUTP | cytosol | 2.7.4.6 | WP_006927218.1 or WP_006928649.1 or WP_006930299.1 | -
Nucleoside triphosphate pyrophosphorylase (ctp) | CTP + H2O => CMP + H+ + Diphosphate | cytosol | 3.6.1.8 | WP_006927900.1 | -
Ribonucleoside triphosphate reductase  CTP | CTP + Reduced thioredoxin => DCTP + H2O + Oxidized thioredoxin | cytosol | 1.17.4.2 | WP_006927914.1 | -
Diguanylate cyclase | 2 GTP => 2 Diphosphate + Cyclic diguanosine monophosphate | cytosol | - | WP_006928356.1 or WP_006928735.1 or WP_006929144.1 or WP_006929201.1 or WP_006929479.1 or WP_006929751.1 or WP_006930018.1 | -
GTP diphosphohydrolase | GTP + 2 H2O => GMP + 2 H+ + 2 Phosphate | cytosol | 3.6.1.5 | WP_006927917.1 | -
GTP amine hydrolysis (spontaneous) | GTP + H+ + H2O => Ammonium + XTP | cytosol | - | none (spontaneous) | -
Nucleoside triphosphate pyrophosphorylase (xtp) | H2O + XTP => H+ + Diphosphate + Xanthosine 5'-phosphate | cytosol | 3.6.1.66 | WP_006927966.1 | -
5'-nucleotidase (XMP) | H2O + Xanthosine 5'-phosphate => Phosphate + Xanthosine | cytosol | 3.1.3.5 | WP_006930980.1 | -
Guanylate cyclase | GTP => 3',5'-Cyclic GMP + Diphosphate | cytosol | 4.6.1.2 | WP_006926798.1 or WP_006927307.1 | -
3',5'-cyclic-nucleotide phosphodiesterase | 3',5'-Cyclic GMP + H2O => GMP + H+ | cytosol | 3.1.4.35 | WP_006929860.1 | -
Inosine hydrolase | H2O + Inosine => Hypoxanthine + D-Ribose | cytosol | 3.2.2.8 | WP_006930694.1 | -
Linear diguanylate phosphodiesterase | H2O + 5-Phosphoguanylyl(3->5)guanosine => 2 GMP + H+ | cytosol | - | - | -
Nucleoside-diphosphate kinase (ATP:GDP) | ATP + GDP <=> ADP + GTP | cytosol | 2.7.4.6 | WP_006927218.1 or WP_006928649.1 or WP_006930299.1 | -
Nucleoside-diphosphate kinase (ATP:UDP) | ATP + UDP <=> ADP + UTP | cytosol | 2.7.4.6 | WP_006927218.1 or WP_006928649.1 or WP_006930299.1 | -
Nucleoside triphosphate pyrophosphorylase (utp) | H2O + UTP => H+ + Diphosphate + UMP | cytosol | 3.6.1.8 | WP_006927900.1 | -
Ribonucleoside triphosphate reductase  UTP | Reduced thioredoxin + UTP => DUTP + H2O + Oxidized thioredoxin | cytosol | 1.17.4.2 | WP_006927914.1 | -
Nicotinate-nucleotide adenylyltransferase | ATP + H+ + Nicotinate D-ribonucleotide <=> Deamino-NAD+ + Diphosphate | cytosol | 2.7.7.18 | WP_006926574.1 | -
5'-nucleotidase (CMP) | CMP + H2O => Cytidine + Phosphate | cytosol | 3.1.3.91 | WP_006930980.1 | -
Cytidine deaminase | Cytidine + H+ + H2O => Ammonium + Uridine | cytosol | 3.5.4.5 | WP_006927447.1 | -
ATP:cytidine 5'-phosphotransferase | ATP + Cytidine => ADP + CMP + H+ | cytosol | 2.7.1.48 | WP_006927446.1 | -
Cytidine kinase (GTP) | Cytidine + GTP => CMP + GDP + H+ | cytosol | 2.7.1.48 | WP_006927446.1 | -
5'-nucleotidase (AMP) | AMP + H2O => Adenosine + Phosphate | cytosol | 3.1.3.5 | WP_006930980.1 | -
Adenosine kinase | Adenosine + ATP => ADP + AMP + H+ | cytosol | 2.7.1.74 | WP_006928463.1 or WP_006928649.1 or WP_006928948.1 | -
Nucleoside-triphosphatase (GTP) | GTP + H2O => GDP + H+ + Phosphate | cytosol | 3.6.5.6 | WP_006928212.1 | -
Nucleoside triphosphate pyrophosphorylase (gtp) | GTP + H2O => GMP + H+ + Diphosphate | cytosol | 3.6.1.8 | WP_006927783.1 or WP_006927900.1 | -
Nucleoside triphosphate pyrophosphorylase (atp) | ATP + H2O => AMP + H+ + Diphosphate | cytosol | 3.6.1.8 | WP_006927900.1 | -
Ribonucleoside-diphosphate reductase (ADP) | ADP + Reduced thioredoxin => DADP + H2O + Oxidized thioredoxin | cytosol | 1.17.4.1 | WP_006928342.1 or WP_006930563.1 | -
Deoxyadenylate kinase | ATP + DAMP <=> ADP + DADP | cytosol | 2.7.4.3 | WP_006927847.1 or WP_006928649.1 | -
Nucleoside-diphosphate kinase (ATP:dADP) | ATP + DADP <=> ADP + DATP | cytosol | 2.7.4.6 | WP_006927218.1 or WP_006928649.1 or WP_006930299.1 | -
DATP amine hydrolysis (spontaneous) | DATP + H+ + H2O => DITP + Ammonium | cytosol | - | none (spontaneous) | -
Nucleoside triphosphate pyrophosphorylase (ditp) | DITP + H2O => DIMP + H+ + Diphosphate | cytosol | 3.6.1.66 | WP_006927900.1 or WP_006927966.1 | -
5'-nucleotidase (dIMP) | DIMP + H2O => Deoxyinosine + Phosphate | cytosol | - | - | -
Nucleoside triphosphate pyrophosphorylase (datp) | DATP + H2O => DAMP + H+ + Diphosphate | cytosol | 3.6.1.19 | WP_006927900.1 | -
5'-nucleotidase (dAMP) | DAMP + H2O => Deoxyadenosine + Phosphate | cytosol | 3.1.3.89 | WP_006930980.1 | -
Ribonucleoside-diphosphate reductase (GDP) | GDP + Reduced thioredoxin => DGDP + H2O + Oxidized thioredoxin | cytosol | 1.17.4.1 | WP_006928342.1 or WP_006930563.1 | -
Deoxyguanylate kinase (dGMP:ATP) | ATP + DGMP <=> ADP + DGDP | cytosol | 2.7.4.8 | WP_006926514.1 or WP_006927805.1 | -
Nucleoside-diphosphate kinase (ATP:dGDP) | ATP + DGDP <=> ADP + DGTP | cytosol | 2.7.4.6 | WP_006927218.1 or WP_006928649.1 or WP_006930299.1 | -
Nucleoside triphosphate pyrophosphorylase (dgtp) | DGTP + H2O => DGMP + H+ + Diphosphate | cytosol | 3.6.1.19 | WP_006927783.1 or WP_006927900.1 | -
5'-nucleotidase (dGMP) | DGMP + H2O => Deoxyguanosine + Phosphate | cytosol | 3.1.3.89 | WP_006930980.1 | -
Nucleoside triphosphate tripolyhydrolase | DGTP + H2O => Deoxyguanosine + Inorganic triphosphate | cytosol | 3.1.5.1 | WP_006929262.1 | -
Ribonucleoside-diphosphate reductase (UDP) | Reduced thioredoxin + UDP => DUDP + H2O + Oxidized thioredoxin | cytosol | 1.17.4.1 | WP_006928342.1 or WP_006930563.1 | -
Ribonucleoside triphosphate reductase  ATP | ATP + Reduced thioredoxin => DATP + H2O + Oxidized thioredoxin | cytosol | 1.17.4.2 | WP_006927914.1 | -
Ribonucleoside triphosphate reductase  GTP | GTP + Reduced thioredoxin => DGTP + H2O + Oxidized thioredoxin | cytosol | 1.17.4.2 | WP_006927914.1 | -
DTMP kinase | ATP + DTMP <=> ADP + DTDP | cytosol | 2.7.4.9 | WP_006927850.1 | -
Nucleoside-diphosphate kinase (ATP:dTDP) | ATP + DTDP <=> ADP + DTTP | cytosol | 2.7.4.6 | WP_006927218.1 or WP_006928649.1 or WP_006930299.1 | -
Nucleoside triphosphate pyrophosphorylase (dttp) | DTTP + H2O => DTMP + H+ + Diphosphate | cytosol | 3.6.1.19 | WP_006927900.1 | -
5'-nucleotidase (dTMP) | DTMP + H2O => Phosphate + Thymidine | cytosol | 3.1.3.89 | WP_006930980.1 | -
Thymidine kinase (ATP:thymidine) | ATP + Thymidine => ADP + DTMP + H+ | cytosol | 2.7.1.21 | WP_006927445.1 | -

Subsystem: Nucleotide Salvage Pathway